Pathway: O-Antigen nucleotide sugar biosynthesis - Microbacterium terricola
KEGG pathway mtec00541
Organism: Microbacterium terricola (Prokaryotes > Bacteria > Actinomycetota > Microbacterium)
Projected from a reference pathway through KEGG orthologs, so not all of it need apply to this organism.
Only part of this genome's gene assignments is listed here.
Class: Metabolism > Glycan biosynthesis and metabolism

[dTDP-L-Rha biosynthesis, Glc-1P => dTDP-L-Rha (module M00793, complete in this genome)]
(1) D-Glucose 1-phosphate => dTDP-glucose. dTTP + D-Glucose 1-phosphate <=> Diphosphate + dTDP-glucose (R02328, EC 2.7.7.24). Catalysed by glucose-1-phosphate thymidylyltransferase: rfbA (OAU46_11125).
(2) dTDP-glucose => dTDP-4-oxo-6-deoxy-D-glucose. dTDP-glucose <=> dTDP-4-oxo-6-deoxy-D-glucose + H2O (R06513, EC 4.2.1.46). Catalysed by dTDP-glucose 4,6-dehydratase: rfbB (OAU46_11130).
(3) dTDP-4-oxo-6-deoxy-D-glucose <=> dTDP-4-dehydro-beta-L-rhamnose (R06514, EC 5.1.3.13). Catalysed by dTDP-4-dehydrorhamnose 3,5-epimerase/reductase: rfbD (OAU46_11135).
(4) dTDP-4-dehydro-beta-L-rhamnose => dTDP-L-rhamnose. dTDP-L-rhamnose + NADP+ <=> dTDP-4-dehydro-beta-L-rhamnose + NADPH + H+ (R02777, EC 1.1.1.133). Catalysed by dTDP-4-dehydrorhamnose 3,5-epimerase/reductase: rfbD.

[GDP-L-Fuc biosynthesis, GDP-Man => GDP-L-Fuc (module M01016, complete in this genome)]
(1) GDP-mannose => GDP-4-dehydro-6-deoxy-D-mannose. GDP-mannose <=> GDP-4-dehydro-6-deoxy-D-mannose + H2O (R00888, EC 4.2.1.47). Catalysed by GDPmannose 4,6-dehydratase: gmd (OAU46_12415).
(2) GDP-4-dehydro-6-deoxy-D-mannose => GDP-L-fucose. GDP-L-fucose + NADP+ <=> GDP-4-dehydro-6-deoxy-D-mannose + NADPH + H+ (R05692, EC 1.1.1.271). Catalysed by GDP-L-fucose synthase: OAU46_12420.

[Further reactions]
* UDP-glucose => UDP-glucuronate. UDP-glucose + H2O + 2 NAD+ <=> UDP-glucuronate + 2 NADH + 2 H+ (R00286, EC 1.1.1.22). Catalysed by UDPglucose 6-dehydrogenase: OAU46_12425.
* N-Acetyl-D-mannosamine 6-phosphate <=> N-Acetylneuraminate 9-phosphate. N-Acetylneuraminate 9-phosphate + Orthophosphate <=> N-Acetyl-D-mannosamine 6-phosphate + Phosphoenolpyruvate + H2O (R04435, EC 2.5.1.56). Catalysed by N-acetylneuraminate synthase: OAU46_11045.
* N-Acetyl-D-mannosamine => N-Acetylneuraminate. N-Acetylneuraminate + Orthophosphate <=> N-Acetyl-D-mannosamine + Phosphoenolpyruvate + H2O (R01804, EC 2.5.1.56). Catalysed by N-acetylneuraminate synthase: OAU46_11045.
* D-Mannose 1-phosphate <=> GDP-mannose. GTP + D-Mannose 1-phosphate <=> Diphosphate + GDP-mannose (R00885, EC 2.7.7.13). Catalysed by mannose-1-phosphate guanylyltransferase: OAU46_11375.
* D-Glucose 1-phosphate <=> UDP-glucose. UTP + D-Glucose 1-phosphate <=> Diphosphate + UDP-glucose (R00289, EC 2.7.7.9). Catalysed by UTP--glucose-1-phosphate uridylyltransferase: galU (OAU46_05140).
* N-Acetyl-alpha-D-glucosamine 1-phosphate => UDP-N-acetyl-alpha-D-glucosamine. UTP + N-Acetyl-alpha-D-glucosamine 1-phosphate <=> Diphosphate + UDP-N-acetyl-alpha-D-glucosamine (R00416, EC 2.7.7.23). Catalysed by bifunctional UDP-N-acetylglucosamine pyrophosphorylase / glucosamine-1-phosphate N-acetyltransferase: glmU (OAU46_05610).

[Modules complete in this genome]
* dTDP-L-Rha biosynthesis, Glc-1P => dTDP-L-Rha (M00793)
* GDP-L-Fuc biosynthesis, GDP-Man => GDP-L-Fuc (M01016)
